NAD(+) biosynthesis in Bowdeniella nasicola

Class: Cofactor biosynthesis. Proteins placed by automatic annotation (unreviewed entries).

Sub-pathway: nicotinate D-ribonucleotide from nicotinate
Step 1 of 1: nicotinate phosphoribosyltransferase (EC 6.3.4.21). Genes: SAMN02910418_01888 (A0A1H4C608), BSZ39_04510 (A0A1Q5Q3G0)
  5-phospho-alpha-D-ribose 1-diphosphate + nicotinate + ATP + H2O = nicotinate beta-D-ribonucleotide + ADP + phosphate + diphosphate [RHEA:36163]

Sub-pathway: deamido-NAD(+) from nicotinate D-ribonucleotide
Step 1 of 1: nicotinate-nucleotide adenylyltransferase (EC 2.7.7.18). Genes: nadD (SAMN02910418_01817, A0A1H4BZR3), nadD (BSZ39_03040, A0A1Q5Q4E3)
  nicotinate beta-D-ribonucleotide + ATP + H(+) = deamido-NAD(+) + diphosphate [RHEA:22860]

Sub-pathway: NAD(+) from deamido-NAD(+) (L-Gln route)
Step 1 of 1: NAD(+) synthase (glutamine-hydrolyzing) (EC 6.3.5.1). Genes: SAMN02910418_00345 (A0A1H3W9A1), BSZ39_05255 (A0A1Q5Q333)
  deamido-NAD(+) + L-glutamine + ATP + H2O = L-glutamate + AMP + diphosphate + NAD(+) + H(+) [RHEA:24384]
